MapMan bin: Phytohormone action > abscisic acid > biosynthesis > neoxanthin cleavage protein
Species: Phyllostachys edulis
Database: MapMan bin assignment (PLAZA 5.0)
Identifier: 11.1.1.4
Parent bin: Phytohormone action > abscisic acid > biosynthesis

Genes assigned to this bin (5):
PH02Gene40492, PH02Gene49504, PH02Gene07581, PH02Gene32841, PH02Gene08292
